Organism: Oxyruncus cristatus. Proteins placed by automatic annotation (unreviewed entries).

Sub-pathway: L-glutamate from L-proline
Step 2 of 2: L-glutamate gamma-semialdehyde dehydrogenase (EC 1.2.1.88). Genes: Aldh4a1 (OXYCRI_R01413, A0A7L1A4B3)
  L-glutamate 5-semialdehyde + NAD(+) + H2O = L-glutamate + NADH + 2 H(+) [RHEA:30235]

Pathway: L-proline degradation into L-glutamate (amino-acid degradation) in Oxyruncus cristatus.
